Tetrahydrofolate interconversion in Aliicoccus persicus

Class: One-carbon metabolism. Proteins placed by automatic annotation (unreviewed entries).

Member: glycine hydroxymethyltransferase (EC 2.1.2.1). Genes: glyA (SAMN05192557_1550, A0A662Z6J9)
  (6R)-5,10-methylene-5,6,7,8-tetrahydrofolate + glycine + H2O = (6S)-5,6,7,8-tetrahydrofolate + L-serine [RHEA:15481]
Member: formate--tetrahydrofolate ligase (EC 6.3.4.3). Genes: fhs (SAMN05192557_0659, A0A662Z1N5)
  (6S)-5,6,7,8-tetrahydrofolate + formate + ATP = (6R)-10-formyltetrahydrofolate + ADP + phosphate [RHEA:20221]
Member: methenyltetrahydrofolate cyclohydrolase (EC 3.5.4.9); methylenetetrahydrofolate dehydrogenase (NADP(+)) (EC 1.5.1.5). Genes: folD (SAMN05192557_1676, A0A662Z4E5), folD (SAMN05192557_1357, A0A662Z757)
  (6R)-5,10-methenyltetrahydrofolate + H2O = (6R)-10-formyltetrahydrofolate + H(+) [RHEA:23700]
  (6R)-5,10-methylene-5,6,7,8-tetrahydrofolate + NADP(+) = (6R)-5,10-methenyltetrahydrofolate + NADPH [RHEA:22812]
